Lactobacillus iners LI335
=========================

Carbohydrate-active enzymes of this genome, by CAZy family (locus or protein name [GenBank protein]).
Taxonomy ID: 147802
Lineage: cellular organisms; Bacteria; Bacillati; Bacillota; Bacilli; Lactobacillales; Lactobacillaceae; Lactobacillus
Glycoside Hydrolases (GH) in 15 proteins; GlycosylTransferases (GT) in 11 proteins; Carbohydrate Esterases (CE) in 1 proteins; Carbohydrate-Binding Modules (CBM) in 5 proteins

GH1
  LI335_03025 (LacG) [QGA00190.1]
GH4
  LI335_03730 [QGA00281.1]
GH13
  LI335_00925 (PulA) [QFZ99812.1]
  LI335_03045 [QGA00194.1]
  LI335_04040 [QGA00338.1]
  LI335_02225 [QGA00043.1]
  LI335_00900 (PulA) [QFZ99808.1]
GH25
  LI335_05655 [QGA00631.1]
GH31
  LI335_03240 [QGA00229.1]
GH31+CBM32
  LI335_04765 [QGA00463.1]
GH65
  LI335_04030 [QGA00336.1]
GH73
  LI335_06105 [QGA00710.1]
  LI335_05650 [QGA00630.1]
GT2
  LI335_04675 [QGA00446.1]
GT4
  LI335_06065 [QGA00703.1]
  LI335_03405 [QGA00251.1]
  LI335_03410 [QGA00252.1]
GT26
  LI335_06060 [QGA00702.1]
GT28
  LI335_00355 (MurG) [QFZ99703.1]
GT32
  LI335_06070 [QGA00704.1]
GT51
  LI335_03215 [QGA00224.1]
  LI335_01190 [QFZ99861.1]
GT119
  LI335_01585 [QFZ99935.1]
  LI335_00245 [QFZ99683.1]
CE9
  LI335_04770 (NagA) [QGA00464.1]
CBM34+GH13
  LI335_04035 [QGA00337.1]
CBM41+CBM41+GH13
  LI335_03145 (PulA) [QGA00212.1]
CBM51+CBM32
  LI335_05190 [QGA00546.1]